Urea degradation in Haloarcula taiwanensis

Class: Nitrogen metabolism. Proteins placed by automatic annotation (unreviewed entries).

Sub-pathway: CO(2) and NH(3) from urea (urease route)
Step 1 of 1: urease (EC 3.5.1.5). Genes: ureA (BVU17_15570, A0A2H5A2P1), ureC (BVU17_15565, A0A2H5A2R3), ureB (BVU17_15560, A0A2H5A2W2)
  urea + 2 H2O + H(+) = hydrogencarbonate + 2 NH4(+) [RHEA:20557]
